One subsystem of phaeogem Pelvetia canaliculata, a genome-scale metabolic model of Pelvetia canaliculata: 7 reactions and 22 genes.

reaction | equation | compartment | EC | gene rule | PMID
NAD+ phosphohydrolase | NAD+ + H2O -> AMP + β-nicotinamide D-ribonucleotide + 2 H+ | cytosol | - | P_canaliculata_contig276_12749_1 and P_canaliculata_contig133752_4349_1 | -
Nicotinamide ribonucleotide phosphohydrolase | β-nicotinamide D-ribonucleotide + H2O -> 1-(β-D ribofuranosyl)nicotinamide + phosphate | cytosol | - | (P_canaliculata_contig16110_7560_1) or (P_canaliculata_contig39260_15620_1) or (P_canaliculata_contig13713_4784_1) or (P_canaliculata_contig43383_16491_1) or (P_canaliculata_contig18278_9244_1) or (P_canaliculata_contig439_16590_1) or (P_canaliculata_contig16491_7936_1) or (P_canaliculata_contig12_2590_1) or (P_canaliculata_contig7618_21246_1) | -
N-Ribosylnicotinamide ribohydrolase | H2O + 1-(β-D ribofuranosyl)nicotinamide -> D-ribofuranose + nicotinamide + H+ | cytosol | - | P_canaliculata_contig63180_19689_1 | -
Nicotinate D-ribonucleotide:pyrophosphate phosphoribosyltransferase | nicotinate + 5-phospho-α-D-ribose 1-diphosphate + ATP + H2O -> β-nicotinate D-ribonucleotide + diphosphate + ADP + phosphate | cytosol | - | (P_canaliculata_contig70_20484_1) or (P_canaliculata_contig2940_13330_1) | -
ATP:nicotinamide-nucleotide adenylyltransferase | β-nicotinate D-ribonucleotide + ATP + H+ -> nicotinate adenine dinucleotide + diphosphate | cytosol | - | (P_canaliculata_contig53625_18258_1) or (P_canaliculata_contig20_10054_1) or (P_canaliculata_contig18017_9141_1) or (P_canaliculata_contig53625_18258_1 and P_canaliculata_contig30_13511_1) or (P_canaliculata_contig30_13511_1) or (P_canaliculata_contig133037_4273_1) | -
Deamido-NAD+:L-glutamine amido-ligase (AMP-forming) | ATP + nicotinate adenine dinucleotide + L-glutamine + H2O -> H+ + L-glutamate + AMP + diphosphate + NAD+ | cytosol | - | P_canaliculata_contig4336_16484_1 and P_canaliculata_contig3023_13580_1 | -
rxn02401 | β-D-ribosylnicotinate + ATP -> H+ + β-nicotinate D-ribonucleotide + ADP | cytosol | - | P_canaliculata_contig222_10903_1 | -

Genes: P_canaliculata_contig4336_16484_1, P_canaliculata_contig3023_13580_1, P_canaliculata_contig276_12749_1, P_canaliculata_contig133752_4349_1, P_canaliculata_contig53625_18258_1, P_canaliculata_contig20_10054_1, P_canaliculata_contig18017_9141_1, P_canaliculata_contig30_13511_1, P_canaliculata_contig133037_4273_1, P_canaliculata_contig70_20484_1, P_canaliculata_contig2940_13330_1, P_canaliculata_contig16110_7560_1, P_canaliculata_contig39260_15620_1, P_canaliculata_contig13713_4784_1, P_canaliculata_contig43383_16491_1, P_canaliculata_contig18278_9244_1, P_canaliculata_contig439_16590_1, P_canaliculata_contig16491_7936_1, P_canaliculata_contig12_2590_1, P_canaliculata_contig7618_21246_1, P_canaliculata_contig63180_19689_1, P_canaliculata_contig222_10903_1

Subsystem: pyridine nucleotide cycling (plants)